Organism: Avicennia marina
Source: MapMan bin assignment (PLAZA 5.0)

Genes assigned to this bin (1):
- MSTRG.2784

MapMan bin: Protein biosynthesis > organelle machinery > translation initiation > methionyl-tRNA formyltransferase
Identifier: 17.7.3.1
Parent bin: Protein biosynthesis > organelle machinery > translation initiation
